A KEGG organism pathway
Organism: Cellulomonas sp. H30R-01 (Prokaryotes > Bacteria > Actinomycetota > Cellulomonas)
The steps and any description are KEGG's general ones. This genome's genes are matched to them by orthology.

Genes:
* GXP71_01840: undecaprenyl/decaprenyl-phosphate alpha-N-acetylglucosaminyl 1-phosphate transferase [K02851; EC 2.7.8.33, 2.7.8.35]
* cysE (GXP71_03895): serine O-acetyltransferase [K00640; EC 2.3.1.30]
* GXP71_12920: hypothetical protein [K00640; EC 2.3.1.30]
* GXP71_00835: glycosyltransferase [K13658; EC 2.4.1.251]

The pathway described above: Exopolysaccharide biosynthesis - Cellulomonas sp. H30R-01
KEGG pathway celh00543
Class: Metabolism > Glycan biosynthesis and metabolism
